Phospholipid biosynthesis I

Organism: Avena sativa
Source: Plant Reactome R-ASA-1119402; GO: phospholipid biosynthetic process (GO:0008654)

Inferred computationally, by protein orthology, from the curated rice pathway; names of forms and residue numbers follow that pathway's proteins.

Parent pathway: Fatty acid and lipid metabolism

Steps, following the curated links (steps without a link are placed after those that make their inputs):

(1) G3P from DHAP
Equation: DHAP + H+ + NAD(P)H -> G3P + NAD(P)+
Takes place in: cytosol
Where:
  DHAP = glycerone phosphate(2-)
  G3P = sn-glycerol 3-phosphate(2-)

(2) DHAP from G3P
Equation: G3P [chloroplast stroma] + NAD+ [chloroplast] -> DHAP [chloroplast] + NADH [chloroplast] + H+ [chloroplast]

(3) G3P from DHAP
Equation: H+ [chloroplast] + NADH [chloroplast] + DHAP [chloroplast] -> G3P [chloroplast stroma] + NAD+ [chloroplast]
Catalysed by: Homologues of Glycerol-3-phosphate dehydrogenase [chloroplast stroma], glycerol-3-phosphate dehydrogenase [NAD(P)+] activity (EC 1.1.1.94)
Where:
  Homologues of Glycerol-3-phosphate dehydrogenase = any of AVESA.00001b.r3.2Cg0000851, AVESA.00001b.r3.3Ag0000987

(4) Synthesis of 1-acyl-sn-glycerol-3-phosphate
Equation: G3P + acyl-CoA -> 1-acyl LPA + CoA-SH
Takes place in: cytosol
Catalysed by: Homologues of Glycerol-3-phosphate-O-acyltransferase [endoplasmic reticulum membrane], glycerol-3-phosphate O-acyltransferase activity (EC 2.3.1.15)
Where:
  1-acyl LPA = 1-acyl-sn-glycerol 3-phosphate
  CoA-SH = coenzyme A(4-)
  Homologues of Glycerol-3-phosphate-O-acyltransferase = any of AVESA.00001b.r3.1Dg0003482, AVESA.00001b.r3.4Ag0002517, AVESA.00001b.r3.2Cg0000658, AVESA.00001b.r3.2Dg0002629, AVESA.00001b.r3.4Cg0001004, AVESA.00001b.r3.2Ag0000064

(5) Synthesis of phosphatidic acid
Equation: 1-acyl LPA + acyl-CoA -> PA + CoA-SH
Takes place in: cytosol
Catalysed by: Homologues of 1-acylglycerol-3-phosphate acyltransferase [endoplasmic reticulum membrane], 1-acylglycerol-3-phosphate O-acyltransferase activity (EC 2.3.1.51)
Where:
  PA = phosphatidate(2-)
  Homologues of 1-acylglycerol-3-phosphate acyltransferase = any of AVESA.00001b.r3.5Cg0000898, AVESA.00001b.r3.5Dg0001062, AVESA.00001b.r3.5Ag0001429
Next: step 6

(6) CDP-DAG synthesis
Equation: CTP [cytosol] + PA [cytosol] -> CDP-DAG [endoplasmic reticulum membrane] + PPi [cytosol]
Catalysed by: Homologues of phosphatidate cytidylyltransferase [endoplasmic reticulum membrane], phosphatidate cytidylyltransferase activity (EC 2.7.7.41)
Where:
  CDP-DAG = CDP-diacylglycerol(2-)
  Homologues of phosphatidate cytidylyltransferase = any of AVESA.00001b.r3.1Dg0002381, AVESA.00001b.r3.3Cg0002349, AVESA.00001b.r3.3Dg0001656, AVESA.00001b.r3.3Ag0002101, AVESA.00001b.r3.Ung0000010, AVESA.00001b.r3.3Dg0002737
Next: step 7
Leads on, in another pathway, to: CDP-diacylglycerol+glycerol-3-phosphate-->phosphatidylglycerol phosphate+CMP (in Cardiolipin biosynthesis)

(7) Synthesis of phosphatidylserine
Equation: L-Ser [cytosol] + CDP-DAG [endoplasmic reticulum membrane] -> CMP [cytosol] + PS [endoplasmic reticulum membrane]
Catalysed by: Homologues of CDP-DAG-serine O-phosphatidyltransferase [endoplasmic reticulum membrane], CDP-diacylglycerol-serine O-phosphatidyltransferase activity (EC 2.7.8.8)
Where:
  L-Ser = L-serine zwitterion
  CMP = cytidine 5'-monophosphate(2-)
  PS = 3-sn-phosphatidyl-L-serine
  Homologues of CDP-DAG-serine O-phosphatidyltransferase = any of AVESA.00001b.r3.1Ag0001961, AVESA.00001b.r3.1Dg0001982, AVESA.00001b.r3.1Ag0003473

(8) Decarboxylation of phosphatidylserine
Equation: PS [mitochondrial inner membrane] -> PE [mitochondrial inner membrane] + CO2 [mitochondrial matrix]
Catalysed by: Phosphatidylserine decarboxylase [mitochondrial inner membrane], phosphatidylserine decarboxylase activity (EC 4.1.1.65)
Where:
  PE = phosphatidylethanolamine zwitterion
  Phosphatidylserine decarboxylase = any of Homologues of Phosphatidylserine decarboxylase
  Homologues of Phosphatidylserine decarboxylase = any of AVESA.00001b.r3.4Cg0000808, AVESA.00001b.r3.4Ag0002729

(9) Synthesis of 1-acyl-sn-glycerol-3-phosphate
Equation: acyl-CoA [chloroplast stroma] + G3P [chloroplast stroma] -> 1-acyl-sn-glycerol-3-phosphate [chloroplast envelope] + CoA-SH [chloroplast stroma]
Catalysed by: Homologues of Glycerol-3-phosphate-O-acyltransferase [chloroplast stroma], glycerol-3-phosphate O-acyltransferase activity (EC 2.3.1.15)

(10) Synthesis of phosphatidic acid
Equation: 1-acyl-sn-glycerol-3-phosphate [chloroplast envelope] + acyl-CoA [chloroplast stroma] -> PA [chloroplast envelope] + CoA-SH [chloroplast stroma]
Catalysed by: Homologues of 1-acylglycerol-3-phosphate acyltransferase [chloroplast envelope], 1-acylglycerol-3-phosphate O-acyltransferase activity (EC 2.3.1.51)

(11) DHAP from G3P
Equation: G3P + NAD(P)+ -> DHAP + H+ + NAD(P)H
Takes place in: cytosol
Catalysed by: Glycerol-3-phosphate dehydrogenase, glycerol-3-phosphate dehydrogenase [NAD(P)+] activity (EC 1.1.1.94)
Where:
  Glycerol-3-phosphate dehydrogenase = any of AVESA.00001b.r3.4Ag0003895, Homologues of Glycerol-3-phosphate dehydrogenase

Members (34): AVESA.00001b.r3.1Ag0000637, AVESA.00001b.r3.1Ag0001051, AVESA.00001b.r3.1Ag0001961, AVESA.00001b.r3.1Ag0003473, AVESA.00001b.r3.1Cg0001245, AVESA.00001b.r3.1Cg0001777, AVESA.00001b.r3.1Dg0000605, AVESA.00001b.r3.1Dg0001045, AVESA.00001b.r3.1Dg0001982, AVESA.00001b.r3.1Dg0002381, AVESA.00001b.r3.1Dg0003482, AVESA.00001b.r3.2Ag0000064, AVESA.00001b.r3.2Cg0000658, AVESA.00001b.r3.2Cg0000851, AVESA.00001b.r3.2Dg0002629, AVESA.00001b.r3.3Ag0000987, AVESA.00001b.r3.3Ag0002101, AVESA.00001b.r3.3Cg0002349, AVESA.00001b.r3.3Cg0002698, AVESA.00001b.r3.3Dg0001656, AVESA.00001b.r3.3Dg0001976, AVESA.00001b.r3.3Dg0002737, AVESA.00001b.r3.4Ag0002517, AVESA.00001b.r3.4Ag0002729, AVESA.00001b.r3.4Ag0003699, AVESA.00001b.r3.4Ag0003895, AVESA.00001b.r3.4Cg0000808, AVESA.00001b.r3.4Cg0001004, AVESA.00001b.r3.4Dg0003225, AVESA.00001b.r3.4Dg0003796, AVESA.00001b.r3.5Ag0001429, AVESA.00001b.r3.5Cg0000898, AVESA.00001b.r3.5Dg0001062, AVESA.00001b.r3.Ung0000010